Organism: Desulfuromusa kysingii. Proteins placed by automatic annotation (unreviewed entries).

Member: D-alanine--D-alanine ligase (EC 6.3.2.4). Genes: ddl (SAMN05660420_01516, A0A1H3ZGA5)
  2 D-alanine + ATP = D-alanyl-D-alanine + ADP + phosphate + H(+) [RHEA:11224]
Member: UDP-N-acetylmuramate dehydrogenase (EC 1.3.1.98). Genes: murB (SAMN05660420_01181, A0A1H3YCE2)
  UDP-N-acetyl-alpha-D-muramate + NADP(+) = UDP-N-acetyl-3-O-(1-carboxyvinyl)-alpha-D-glucosamine + NADPH + H(+) [RHEA:12248]
Member: glutamate racemase (EC 5.1.1.3). Genes: murI (SAMN05660420_00240, A0A1H3VRI9)
  L-glutamate = D-glutamate [RHEA:12813]
Member: UDP-N-acetylmuramoyl-L-alanine--D-glutamate ligase (EC 6.3.2.9). Genes: murD (SAMN05660420_01520, A0A1H3ZGS4)
  UDP-N-acetyl-alpha-D-muramoyl-L-alanine + D-glutamate + ATP = UDP-N-acetyl-alpha-D-muramoyl-L-alanyl-D-glutamate + ADP + phosphate + H(+) [RHEA:16429]
Member: UDP-N-acetylglucosamine 1-carboxyvinyltransferase (EC 2.5.1.7). Genes: murA (SAMN05660420_00957, A0A1H3XG30)
  phosphoenolpyruvate + UDP-N-acetyl-alpha-D-glucosamine = UDP-N-acetyl-3-O-(1-carboxyvinyl)-alpha-D-glucosamine + phosphate [RHEA:18681]
Member: UDP-N-acetylmuramate--L-alanine ligase (EC 6.3.2.8). Genes: murC (SAMN05660420_01517, A0A1H3ZGI5)
  UDP-N-acetyl-alpha-D-muramate + L-alanine + ATP = UDP-N-acetyl-alpha-D-muramoyl-L-alanine + ADP + phosphate + H(+) [RHEA:23372]
Member: UDP-N-acetylmuramoyl-L-alanyl-D-glutamate--2,6-diaminopimelate ligase (EC 6.3.2.13). Genes: murE (SAMN05660420_01523, A0A1H3ZI12)
  UDP-N-acetyl-alpha-D-muramoyl-L-alanyl-D-glutamate + meso-2,6-diaminopimelate + ATP = UDP-N-acetyl-alpha-D-muramoyl-L-alanyl-gamma-D-glutamyl-meso-2,6-diaminopimelate + ADP + phosphate + H(+) [RHEA:23676]
Member: peptidoglycan glycosyltransferase (EC 2.4.99.28). Genes: rodA (SAMN05660420_02422, A0A1H4C4A3), SAMN05660420_02890 (A0A1H4DDI1)
  [GlcNAc-(1->4)-Mur2Ac(oyl-L-Ala-gamma-D-Glu-L-Lys-D-Ala-D-Ala)](n)-di-trans,octa-cis-undecaprenyl diphosphate + beta-D-GlcNAc-(1->4)-Mur2Ac(oyl-L-Ala-gamma-D-Glu-L-Lys-D-Ala-D-Ala)-di-trans,octa-cis-undecaprenyl diphosphate = [GlcNAc-(1->4)-Mur2Ac(oyl-L-Ala-gamma-D-Glu-L-Lys-D-Ala-D-Ala)](n+1)-di-trans,octa-cis-undecaprenyl diphosphate + di-trans,octa-cis-undecaprenyl diphosphate + H(+) [RHEA:23708]
Member: UDP-N-acetylmuramoyl-tripeptide--D-alanyl-D-alanine ligase (EC 6.3.2.10). Genes: murF (SAMN05660420_01522, A0A1H3ZGK6)
  D-alanyl-D-alanine + UDP-N-acetyl-alpha-D-muramoyl-L-alanyl-gamma-D-glutamyl-meso-2,6-diaminopimelate + ATP = UDP-N-acetyl-alpha-D-muramoyl-L-alanyl-gamma-D-glutamyl-meso-2,6-diaminopimeloyl-D-alanyl-D-alanine + ADP + phosphate + H(+) [RHEA:28374]
Member: phospho-N-acetylmuramoyl-pentapeptide-transferase (EC 2.7.8.13). Genes: mraY (SAMN05660420_01521, A0A1H3ZH68)
  UDP-N-acetyl-alpha-D-muramoyl-L-alanyl-gamma-D-glutamyl-meso-2,6-diaminopimeloyl-D-alanyl-D-alanine + di-trans,octa-cis-undecaprenyl phosphate = di-trans,octa-cis-undecaprenyl diphospho-N-acetyl-alpha-D-muramoyl-L-alanyl-D-glutamyl-meso-2,6-diaminopimeloyl-D-alanyl-D-alanine + UMP [RHEA:28386]
Member: undecaprenyldiphospho-muramoylpentapeptide beta-N-acetylglucosaminyltransferase (EC 2.4.1.227). Genes: murG (SAMN05660420_01518, A0A1H3ZGK9)
  di-trans,octa-cis-undecaprenyl diphospho-N-acetyl-alpha-D-muramoyl-L-alanyl-D-glutamyl-meso-2,6-diaminopimeloyl-D-alanyl-D-alanine + UDP-N-acetyl-alpha-D-glucosamine = di-trans,octa-cis-undecaprenyl diphospho-[N-acetyl-alpha-D-glucosaminyl-(1->4)]-N-acetyl-alpha-D-muramoyl-L-alanyl-D-glutamyl-meso-2,6-diaminopimeloyl-D-alanyl-D-alanine + UDP + H(+) [RHEA:31227]
Other members. Genes: SAMN05660420_01150 (A0A1H3Y9W3), murJ (SAMN05660420_02219, A0A1H4BIA0)

Pathway: peptidoglycan biosynthesis (cell wall biogenesis) in Desulfuromusa kysingii.
